Pathway: RNA degradation - Chlorocebus sabaeus (green monkey)
KEGG pathway csab03018
Organism: Chlorocebus sabaeus (green monkey) (Eukaryotes > Animals > Mammals > Primates)
Genes are placed on KEGG's reference pathway by orthology. The organism may not use every step.
Class: Genetic Information Processing > Folding, sorting and degradation

Interactions and regulation (reference wiring, genes placed by orthology)
Key: -> activation, -| inhibition, => induced expression, =| repressed expression, --- binding, -+- dissociation, ..> indirect effect, -/- lost interaction, ... state change.
PAN2 --- PAN3
PABPC1L group (PABPC1L, PABPC3, PABPC4L, PABPC1, PABPC4, PABPC1L2B, PABPC5) --- TOB1 group (TOB1, TOB2, BTG2, BTG3, BTG4, BTG1)
PABPC1L group -> PAN3 (binding/association)
PABPC1L group -> CNOT7/CNOT8

Genes
DCPS (103248789): decapping enzyme, scavenger [K12584; EC 3.6.1.59]
EXOSC1 (103216340): exosome component 1 [K07573]
EXOSC2 (103239743): exosome component 2 [K03679]
EXOSC3 (103219173): exosome component 3 [K03681]
EXOSC8 (103214289): exosome component 8 [K12586]
EXOSC6 (103233151): exosome component 6 [K12587]
EXOSC7 (103227507): exosome component 7 [K12589]
EXOSC4 (103237603): exosome component 4 [K11600]
EXOSC5 (103234733): exosome component 5 [K12590]
EXOSC9 (103236202): exosome component 9 [K03678]
DIS3 (103214579): DIS3 homolog, exosome endoribonuclease and 3'-5' exoribonuclease [K12585; EC 3.1.13.-]
EXOSC10 (103225612): exosome component 10 [K12591; EC 3.1.13.-]
C1D (103220129): C1D nuclear receptor corepressor [K12592]
MPHOSPH6 (103233374): M-phase phosphoprotein 6 [K12593]
DIS3L (103245457): DIS3 like exosome 3'-5' exoribonuclease [K18681; EC 3.1.13.-]
TENT4B (103233523): poly(A) RNA polymerase D5, non-canonical [K03514; EC 2.7.7.19]
TENT4A (103214973): poly(A) RNA polymerase D7, non-canonical [K03514; EC 2.7.7.19]
ZCCHC7 (103219185): zinc finger CCHC-type containing 7 [K12597]
MTREX (103221515): Ski2 like RNA helicase 2 [K12598; EC 5.6.2.6]
SKIC2 (103221734): Ski2 like RNA helicase [K12599; EC 5.6.2.6]
SKIC3 (103224845): tetratricopeptide repeat domain 37 [K12600]
SKIC8 (103245254): WD repeat domain 61 [K12602]
CNOT6 (103245122): CCR4-NOT transcription complex subunit 6 [K12603; EC 3.1.13.4]
CNOT6L (103235851): CCR4-NOT transcription complex subunit 6 like [K12603; EC 3.1.13.4]
CNOT1 (103233090): CCR4-NOT transcription complex subunit 1 [K12604]
CNOT2 (103238711): CCR4-NOT transcription complex subunit 2 [K12605]
CNOT3 (103235245): CCR4-NOT transcription complex subunit 3 [K12580]
CNOT4 (103226954): CCR4-NOT transcription complex subunit 4 [K10643; EC 2.3.2.27]
CNOT7 (103215388): CCR4-NOT transcription complex subunit 7 [K12581]
CNOT8 (103244842): CCR4-NOT transcription complex subunit 8 [K12581]
CNOT9 (103217872): CCR4-NOT transcription complex subunit 9 [K12606]
CNOT10 (103241833): CCR4-NOT transcription complex subunit 10 [K12607]
DHX36 (103241447): DEAH-box helicase 36 [K14442; EC 5.6.2.6]
PARN (103228729): poly(A)-specific ribonuclease [K01148; EC 3.1.13.4]
PNLDC1 (103240827): PARN like, ribonuclease domain containing 1 [K01148; EC 3.1.13.4]
TOB1 (103242916): transducer of ERBB2, 1 [K14443]
TOB2 (103223385): transducer of ERBB2, 2 [K14443]
BTG2 (103230282): BTG anti-proliferation factor 2 [K14443]
BTG3 (103218135): BTG anti-proliferation factor 3 [K14443]
BTG4 (103248440): BTG anti-proliferation factor 4 [K14443]
BTG1 (103238855): BTG anti-proliferation factor 1 [K14443]
PABPC1L (103245484): poly(A) binding protein cytoplasmic 1 like [K13126]
PABPC3 (103249025): poly(A) binding protein cytoplasmic 3 [K13126]
PABPC4L (103236262): poly(A) binding protein cytoplasmic 4 like [K13126]
PABPC1 (103237219): poly(A) binding protein cytoplasmic 1 [K13126]
PABPC4 (103225052): poly(A) binding protein cytoplasmic 4 [K13126]
PABPC1L2B (103232185): poly(A) binding protein cytoplasmic 1 like 2B [K13126]
PABPC5 (103232310): poly(A) binding protein cytoplasmic 5 [K13126]
PAN2 (103238524): PAN2 poly(A) specific ribonuclease subunit [K12571; EC 3.1.13.4]
PAN3 (103249075): PAN3 poly(A) specific ribonuclease subunit [K12572]
DCP1A (103227758): decapping mRNA 1A [K12610; EC 3.-.-.-]
DCP1B (103218380): decapping mRNA 1B [K12611; EC 3.-.-.-]
DCP2 (103244344): decapping mRNA 2 [K12613; EC 3.6.1.62]
DDX6 (103248606): DEAD-box helicase 6 [K12614; EC 5.6.2.7]
EDC3 (103245332): enhancer of mRNA decapping 3 [K12615]
EDC4 (103233257): enhancer of mRNA decapping 4 [K12616]
PATL1 (103234878): PAT1 homolog 1, processing body mRNA decay factor [K12617]
XRN1 (103241558): 5'-3' exoribonuclease 1 [K12618; EC 3.1.13.-]
XRN2 (103215286): 5'-3' exoribonuclease 2 [K12619; EC 3.1.13.-]
103241683: U8 snoRNA-decapping enzyme [K16855; EC 3.6.1.62, 3.6.1.64]
LSM1 (103215642): LSM1 homolog, mRNA degradation associated [K12620]
LSM2 (103221748): LSM2 homolog, U6 small nuclear RNA and mRNA degradation associated [K12621]
LSM3 (103228048): LSM3 homolog, U6 small nuclear RNA and mRNA degradation associated [K12622]
LSM4 (103234177): LSM4 homolog, U6 small nuclear RNA and mRNA degradation associated [K12623]
LSM5 (103226255): LSM5 homolog, U6 small nuclear RNA and mRNA degradation associated [K12624]
LSM6 (103236337): LSM6 homolog, U6 small nuclear RNA and mRNA degradation associated [K12625]
LSM7 (103233635): LSM7 homolog, U6 small nuclear RNA and mRNA degradation associated [K12626]
LSM8 (103226780): LSM8 homolog, U6 small nuclear RNA associated [K12627]
ENO1 (103225651): enolase 1 [K01689; EC 4.2.1.11]
ENO3 (103242214): enolase 3 [K01689; EC 4.2.1.11]
ENO2 (103218486): enolase 2 [K01689; EC 4.2.1.11]
ENO4 (103216571): enolase family member 4 [K01689; EC 4.2.1.11]
PNPT1 (103220233): polyribonucleotide nucleotidyltransferase 1 [K00962; EC 2.7.7.8]
PFKP (103237780): phosphofructokinase, platelet [K00850; EC 2.7.1.11]
PFKL (103219799): phosphofructokinase, liver type [K00850; EC 2.7.1.11]
PFKM (103238217): phosphofructokinase, muscle [K00850; EC 2.7.1.11]
HSPA9 (103244606): heat shock protein family [K04043]
HSPD1 (103217584): heat shock protein family [K04077; EC 5.6.1.7]
(Hsp60): member 1 [K04077; EC 5.6.1.7]
